One subsystem of EMBL GEMs Gilvimarinus polysaccharolyticus YN3, a genome-scale metabolic model of Gilvimarinus polysaccharolyticus YN3: 22 reactions and 20 genes.
The model file names no subsystems; reactions are grouped by the subsystem or pathway that their identifiers have in BiGG, VMH, KEGG or MetaCyc, so a group may be only a fragment of its pathway.

1. Adenylosuccinate synthase, EC 6.3.4.4
   L-Aspartate + GTP + IMP -> N6-(1,2-Dicarboxyethyl)-AMP + GDP + 2 H+ + Phosphate  (cytosol)
   Genes: WP_049723554.1

2. Adenylsuccinate lyase, EC 4.3.2.2
   N6-(1,2-Dicarboxyethyl)-AMP <-> AMP + Fumarate  (cytosol)
   Genes: WP_049722133.1

3. Adenylosuccinate lyase, EC 4.3.2.2
   (S)-2-[5-Amino-1-(5-phospho-D-ribosyl)imidazole-4-carboxamido]succinate <-> 5-Amino-1-(5-Phospho-D-ribosyl)imidazole-4-carboxamide + Fumarate  (cytosol)
   Genes: WP_049722133.1

4. Phosphoribosylaminoimidazolecarboxamide formyltransferase, EC 2.1.2.3
   10-Formyltetrahydrofolate + 5-Amino-1-(5-Phospho-D-ribosyl)imidazole-4-carboxamide <-> 5-Formamido-1-(5-phospho-D-ribosyl)imidazole-4-carboxamide + 5,6,7,8-Tetrahydrofolate  (cytosol)
   Genes: WP_049723643.1

5. IMP cyclohydrolase, EC 3.5.4.10
   H2O + IMP <-> 5-Formamido-1-(5-phospho-D-ribosyl)imidazole-4-carboxamide  (cytosol)
   Genes: WP_049723643.1

6. Phosphoribosylglycinamide formyltransferase, EC 2.1.2.2
   10-Formyltetrahydrofolate + N1-(5-Phospho-D-ribosyl)glycinamide <-> N2-Formyl-N1-(5-phospho-D-ribosyl)glycinamide + H+ + 5,6,7,8-Tetrahydrofolate  (cytosol)
   Genes: WP_049721328.1

7. Phosphoribosylformylglycinamidine synthase, EC 6.3.5.3
   ATP + N2-Formyl-N1-(5-phospho-D-ribosyl)glycinamide + L-Glutamine + H2O -> ADP + 2-(Formamido)-N1-(5-phospho-D-ribosyl)acetamidine + L-Glutamate + H+ + Phosphate  (cytosol)
   Genes: WP_084005477.1

8. Phosphoribosylaminoimidazole synthase, EC 6.3.3.1
   ATP + 2-(Formamido)-N1-(5-phospho-D-ribosyl)acetamidine -> ADP + 5-amino-1-(5-phospho-D-ribosyl)imidazole + 2 H+ + Phosphate  (cytosol)
   Genes: WP_049721329.1

9. Aspartate carbamoyltransferase, EC 2.1.3.2
   L-Aspartate + Carbamoyl phosphate -> N-Carbamoyl-L-aspartate + H+ + Phosphate  (cytosol)
   Genes: WP_049723666.1

10. Dihydroorotase, EC 3.5.2.3
   (S)-Dihydroorotate + H2O <-> N-Carbamoyl-L-aspartate + H+  (cytosol)
   Genes: WP_049723666.1 or WP_049723760.1

11. CTP synthase (glutamine), EC 6.3.4.2
   ATP + L-Glutamine + H2O + UTP -> ADP + CTP + L-Glutamate + 2 H+ + Phosphate  (cytosol)
   Genes: WP_049721253.1

12. Dihydoorotic acid dehydrogenase (quinone8)
   (S)-Dihydroorotate + Ubiquinone-8 -> Orotate + Ubiquinol-8  (cytosol)
   Genes: WP_049721559.1

13. Orotate phosphoribosyltransferase, EC 2.4.2.10
   Orotidine 5'-phosphate + Diphosphate <-> Orotate + 5-Phospho-alpha-D-ribose 1-diphosphate  (cytosol)
   Genes: WP_049723259.1

14. Glutamine phosphoribosyldiphosphate amidotransferase, EC 2.4.2.14
   L-Glutamine + H2O + 5-Phospho-alpha-D-ribose 1-diphosphate -> L-Glutamate + Diphosphate + 5-Phospho-beta-D-ribosylamine  (cytosol)
   Genes: WP_049721976.1

15. Phosphoribosylglycinamide synthase, EC 6.3.4.13
   ATP + Glycine + 5-Phospho-beta-D-ribosylamine <-> ADP + N1-(5-Phospho-D-ribosyl)glycinamide + H+ + Phosphate  (cytosol)
   Genes: WP_049723642.1

16. Dihydroorotic acid (menaquinone-8)
   (S)-Dihydroorotate + Menaquinone 8 -> Menaquinol 8 + Orotate  (cytosol)
   Genes: WP_049721559.1

17. Dihydoorotic acid dehydrogenase  irreversible, EC 1.3.99.11
   (S)-Dihydroorotate + O2 -> Hydrogen peroxide + Orotate  (cytosol)
   Genes: WP_049721559.1

18. IMP dehydrogenase, EC 1.1.1.205
   H2O + IMP + NAD+ -> H+ + NADH + Xanthosine 5'-phosphate  (cytosol)
   Genes: WP_049722199.1 or WP_049722572.1

19. GMP synthase, EC 6.3.5.2
   ATP + Ammonium + Xanthosine 5'-phosphate -> AMP + GMP + 2 H+ + Diphosphate  (cytosol)
   Genes: WP_049721377.1

20. GMP synthase, EC 6.3.5.2
   ATP + L-Glutamine + H2O + Xanthosine 5'-phosphate -> AMP + L-Glutamate + GMP + 2 H+ + Diphosphate  (cytosol)
   Genes: WP_049721377.1 or WP_049721855.1

21. Orotidine-5'-phosphate decarboxylase, EC 4.1.1.23
   H+ + Orotidine 5'-phosphate -> CO2 + UMP  (cytosol)
   Genes: WP_049722550.1

22. Phosphoribosylaminoimidazolesuccinocarboxamide synthase, EC 6.3.2.6
   5-amino-1-(5-phospho-D-ribosyl)imidazole-4-carboxylate + L-Aspartate + ATP -> (S)-2-[5-Amino-1-(5-phospho-D-ribosyl)imidazole-4-carboxamido]succinate + ADP + H+ + Phosphate  (cytosol)
   Genes: WP_049722048.1 or WP_084005149.1

Genes: WP_049722133.1, WP_049723554.1, WP_049723643.1, WP_049723666.1, WP_049721253.1, WP_049721559.1, WP_049723760.1, WP_049721328.1, WP_049721976.1, WP_049721377.1, WP_049721855.1, WP_049722199.1, WP_049722572.1, WP_049722550.1, WP_049723259.1, WP_049723642.1, WP_049721329.1, WP_049722048.1, WP_084005149.1, WP_084005477.1

Subsystem: Purine and Pyrimidine Biosynthesis